# Cytoskeleton organisation > microtubular network > microtubule Tubulin heterodimer formation > CCT-interacting tubulin folding cofactor (PLP3)

Organism: Vaccinium macrocarpon
Source: MapMan bin assignment (PLAZA 5.0)

Genes assigned to this bin (1):
- vmacro04739

Identifier: 20.1.2.3
Parent bin: Cytoskeleton organisation > microtubular network > microtubule Tubulin heterodimer formation
